Lipid IV(A) biosynthesis in Photorhabdus luminescens

Class: Glycolipid biosynthesis. Proteins placed by automatic annotation (unreviewed entries).

Sub-pathway: lipid IV(A) from (3R)-3-hydroxytetradecanoyl-[acyl-carrier-protein] and UDP-N-acetyl-alpha-D-glucosamine
Step 1 of 6: acyl-[acyl-carrier-protein]--UDP-N-acetylglucosamine O-acyltransferase (EC 2.3.1.129). Genes: lpxA (SAMN02982990_02452, A0A1G5QW25)
  a (3R)-hydroxyacyl-[ACP] + UDP-N-acetyl-alpha-D-glucosamine = a UDP-3-O-[(3R)-3-hydroxyacyl]-N-acetyl-alpha-D-glucosamine + holo-[ACP] [RHEA:67812]
Step 2 of 6: UDP-3-O-acyl-N-acetylglucosamine deacetylase (EC 3.5.1.108). Genes: lpxC (SAMN02982990_00655, A0A1G5PZN9)
  a UDP-3-O-[(3R)-3-hydroxyacyl]-N-acetyl-alpha-D-glucosamine + H2O = a UDP-3-O-[(3R)-3-hydroxyacyl]-alpha-D-glucosamine + acetate [RHEA:67816]
Step 3 of 6: UDP-3-O-(3-hydroxymyristoyl)glucosamine N-acyltransferase (EC 2.3.1.191). Genes: lpxD (SAMN02982990_02454, A0A1G5QWC1)
  a UDP-3-O-[(3R)-3-hydroxyacyl]-alpha-D-glucosamine + a (3R)-hydroxyacyl-[ACP] = a UDP-2-N,3-O-bis[(3R)-3-hydroxyacyl]-alpha-D-glucosamine + holo-[ACP] + H(+) [RHEA:53836]
  UDP-3-O-[(3R)-3-hydroxytetradecanoyl]-alpha-D-glucosamine + (3R)-hydroxytetradecanoyl-[ACP] = UDP-2-N,3-O-bis[(3R)-3-hydroxytetradecanoyl]-alpha-D-glucosamine + holo-[ACP] + H(+) [RHEA:17817]
Step 4 of 6: UDP-2,3-diacylglucosamine diphosphatase (EC 3.6.1.54). Genes: lpxH (SAMN02982990_00547, A0A1G5PXF3)
  UDP-2-N,3-O-bis[(3R)-3-hydroxytetradecanoyl]-alpha-D-glucosamine + H2O = 2-N,3-O-bis[(3R)-3-hydroxytetradecanoyl]-alpha-D-glucosaminyl 1-phosphate + UMP + 2 H(+) [RHEA:25213]
Step 5 of 6: lipid-A-disaccharide synthase (EC 2.4.1.182). Genes: lpxB (SAMN02982990_02451, A0A1G5QWD9)
  a lipid X + a UDP-2-N,3-O-bis[(3R)-3-hydroxyacyl]-alpha-D-glucosamine = a lipid A disaccharide + UDP + H(+) [RHEA:67828]
  2-N,3-O-bis[(3R)-3-hydroxytetradecanoyl]-alpha-D-glucosaminyl 1-phosphate + UDP-2-N,3-O-bis[(3R)-3-hydroxytetradecanoyl]-alpha-D-glucosamine = lipid A disaccharide (E. coli) + UDP + H(+) [RHEA:22668]
Step 6 of 6: tetraacyldisaccharide 4'-kinase (EC 2.7.1.130). Genes: lpxK (SAMN02982990_01384, A0A1G5QAZ4)
  a lipid A disaccharide + ATP = a lipid IVA + ADP + H(+) [RHEA:67840]
